Organism: Brassica oleracea
Source: MapMan bin assignment (PLAZA 5.0)

Genes assigned to this bin (6):
BolC2t11481H, BolC3t18042H, BolC3t18043H, BolC4t26921H, BolC7t41079H, BolC7t46275H

MapMan bin: Protein biosynthesis > organelle machinery > translation initiation > initiation factor (IF-3)
Identifier: 17.7.3.4
Parent bin: Protein biosynthesis > organelle machinery > translation initiation
